Mycolic acid biosynthesis in Acidothermus cellulolyticus 11B

Class: Lipid metabolism. Proteins placed by automatic annotation (unreviewed entries).

Member: enoyl-[acyl-carrier-protein] reductase (NADH) (EC 1.3.1.9). Genes: Acel_1152 (A0LU14)
  a 2,3-saturated acyl-[ACP] + NAD(+) = a (2E)-enoyl-[ACP] + NADH + H(+) [RHEA:10240]
